Organism: Brevundimonas halotolerans. Proteins placed by automatic annotation (unreviewed entries).

Sub-pathway: GMP from XMP (L-Gln route)
Step 1 of 1: GMP synthase (glutamine-hydrolyzing) (EC 6.3.5.2). Genes: guaA (FHS65_000054, A0A7W9A0T8)
  XMP + L-glutamine + ATP + H2O = GMP + L-glutamate + AMP + diphosphate + 2 H(+) [RHEA:11680]

Pathway: GMP biosynthesis (purine metabolism) in Brevundimonas halotolerans.
